Sulfur metabolism in Herbaspirillum rhizosphaerae UMS 37
Subsystem of EMBL GEMs Herbaspirillum rhizosphaerae UMS 37, a genome-scale metabolic model of Herbaspirillum rhizosphaerae UMS 37. It holds 4 reactions and 4 genes.
The model file names no subsystems; reactions are grouped by the subsystem or pathway that their identifiers have in BiGG, VMH, KEGG or MetaCyc, so a group may be only a fragment of its pathway.

1. Adenosine 5'-phosphosulfate reductase;, EC 1.8.4.10
   Adenosine 5'-phosphosulfate + Reduced thioredoxin -> AMP + 2 H+ + Sulfite + Oxidized thioredoxin  (cytosol)
   Genes: WP_050476834.1

2. Sulfite reductase (NADPH2), EC 1.8.1.2
   5 H+ + 3 NADPH + Sulfite -> 3 H2O + Hydrogen sulfide + 3 NADP+  (cytosol)
   Genes: WP_050476836.1 and WP_050478502.1

3. FMNH2 dependent monooxygenase
   Reduced FMN + O2 + Taurine -> Aminoacetaldehyde + FMN + H+ + H2O + Sulfite  (cytosol)
   Genes: WP_050476953.1

4. Aminoacetaldehyde oxidation
   Aminoacetaldehyde + H2O + NAD+ -> Glycine + 2 H+ + NADH  (cytosol)